Glycolate biosynthesis in Pseudoxanthomonas spadix BD-a59

Class: Organic acid metabolism. Proteins placed by automatic annotation (unreviewed entries).

Sub-pathway: glycolate from 2-phosphoglycolate
Step 1 of 1: phosphoglycolate phosphatase (EC 3.1.3.18). Genes: gph (DSC_14360, G7UUP3)
  2-phosphoglycolate + H2O = glycolate + phosphate [RHEA:14369]
